Iron-sulfur cluster biosynthesis in Pseudomonas berkeleyensis

Class: Cofactor biosynthesis. Proteins placed by automatic annotation (unreviewed entries).

Member: cysteine desulfurase (EC 2.8.1.7). Genes: iscS (HS968_20090, A0A7G5DKP0)
  (sulfur carrier)-H + L-cysteine = (sulfur carrier)-SH + L-alanine [RHEA:43892]
